Lipoprotein biosynthesis (signal peptide cleavage) in Mycoplasmopsis anatis 1340

Class: Protein modification. Proteins placed by automatic annotation (unreviewed entries).

Other members. Genes: lspA (GIG_03884, F9QEG1)
